Vesicle trafficking > endocytic trafficking > Retromer-mediated protein recycling > BLOC-1 regulatory complex > component BLOS2
Oryza alta, MapMan bin assignment (PLAZA 5.0)

Identifier: 22.4.2.4.2
Parent bin: Vesicle trafficking > endocytic trafficking > Retromer-mediated protein recycling > BLOC-1 regulatory complex

Genes assigned to this bin (2):
- GWHGAZTO016935
- GWHGAZTO068675
